Organism: Petropleomorpha daqingensis. Proteins placed by automatic annotation (unreviewed entries).

Member: thymidylate synthase (EC 2.1.1.45). Genes: thyA (GGQ55_000483, A0A853C8H8)
  dUMP + (6R)-5,10-methylene-5,6,7,8-tetrahydrofolate = 7,8-dihydrofolate + dTMP [RHEA:12104]
Member: thymidylate synthase (FAD) (EC 2.1.1.148). Genes: thyX (GGQ55_000484, A0A853CAZ7)
  dUMP + (6R)-5,10-methylene-5,6,7,8-tetrahydrofolate + NADPH + H(+) = dTMP + (6S)-5,6,7,8-tetrahydrofolate + NADP(+) [RHEA:29043]

Pathway: dTTP biosynthesis (pyrimidine metabolism) in Petropleomorpha daqingensis.
